One carbon pool by folate - Candidatus Sarcina troglodytae
KEGG pathway sarj00670
Organism: Candidatus Sarcina troglodytae (Prokaryotes > Bacteria > Clostridia > Sarcina)
Projected from a reference pathway through KEGG orthologs, so not all of it need apply to this organism.
Class: Metabolism > Metabolism of cofactors and vitamins

C1-unit interconversion, prokaryotes (module M00140, complete in this genome)
1) Tetrahydrofolate <=> 5,10-Methylenetetrahydrofolate. 5,10-Methylenetetrahydrofolate + Glycine + H2O <=> Tetrahydrofolate + L-Serine (R00945, EC 2.1.2.1). Catalysed by glycine hydroxymethyltransferase: HH195_07910.
2) 5,10-Methylenetetrahydrofolate <=> 5,10-Methenyltetrahydrofolate. 5,10-Methylenetetrahydrofolate + NADP+ <=> 5,10-Methenyltetrahydrofolate + NADPH (R01220, EC 1.5.1.5). Catalysed by methylenetetrahydrofolate dehydrogenase (NADP+) / methenyltetrahydrofolate cyclohydrolase: HH195_07320.
3) 5,10-Methenyltetrahydrofolate <=> 10-Formyltetrahydrofolate. 5,10-Methenyltetrahydrofolate + H2O <=> 10-Formyltetrahydrofolate + H+ (R01655, EC 3.5.4.9). Catalysed by methylenetetrahydrofolate dehydrogenase (NADP+) / methenyltetrahydrofolate cyclohydrolase: HH195_07320; methenyltetrahydrofolate cyclohydrolase: HH195_07540.
4) 10-Formyltetrahydrofolate <=> Tetrahydrofolate. Tetrahydrofolate + Formate + ATP <=> ADP + Orthophosphate + 10-Formyltetrahydrofolate (R00943, EC 6.3.4.3). Catalysed by formate--tetrahydrofolate ligase: HH195_10040.

Further reactions
* L-Methionine => S-Adenosyl-L-methionine. Orthophosphate + Diphosphate + S-Adenosyl-L-methionine <=> ATP + L-Methionine + H2O (R00177, EC 2.5.1.6). Catalysed by S-adenosylmethionine synthetase: HH195_08775.
* 5-Methyltetrahydrofolate <=> Tetrahydrofolate. 5-Methyltetrahydrofolate + L-Homocysteine <=> Tetrahydrofolate + L-Methionine (R00946, EC 2.1.1.13). Catalysed by 5-methyltetrahydrofolate--homocysteine methyltransferase: HH195_06515.
* Dihydrofolate <=> Tetrahydrofolate. Tetrahydrofolate + NAD+ <=> Dihydrofolate + NADH + H+ (R00936, EC 1.5.1.3). Catalysed by dihydrofolate reductase: HH195_00380.
* Dihydrofolate <=> Tetrahydrofolate. Tetrahydrofolate + NADP+ <=> Dihydrofolate + NADPH + H+ (R00939, EC 1.5.1.3). Catalysed by dihydrofolate reductase: HH195_00380.
* 5,10-Methylenetetrahydrofolate <=> Tetrahydrofolate. 5,10-Methylenetetrahydrofolate + dUMP + NADPH + H+ <=> Tetrahydrofolate + dTMP + NADP+ (R06613, EC 2.1.1.148). Catalysed by thymidylate synthase (FAD): HH195_09855.
* 5,10-Methylenetetrahydrofolate => 5-Methyltetrahydrofolate. 5-Methyltetrahydrofolate + NAD+ <=> 5,10-Methylenetetrahydrofolate + NADH + H+ (R07168, EC 1.5.1.54). Catalysed by methylenetetrahydrofolate reductase (NADH): metF (HH195_06525).
* Folinic acid => 5,10-Methenyltetrahydrofolate. ATP + Folinic acid + H+ <=> ADP + Orthophosphate + 5,10-Methenyltetrahydrofolate (R02301, EC 6.3.3.2). Catalysed by 5-formyltetrahydrofolate cyclo-ligase: HH195_09440.
* 5,10-Methenyltetrahydrofolate => Tetrahydrofolate. 5'-Phosphoribosylglycinamide + 5,10-Methenyltetrahydrofolate + H2O <=> 5'-Phosphoribosyl-N-formylglycinamide + Tetrahydrofolate (R04326, EC 2.1.2.2). Catalysed by phosphoribosylglycinamide formyltransferase 1: HH195_04565.
* 10-Formyltetrahydrofolate <=> Tetrahydrofolate. 10-Formyltetrahydrofolate + 5'-Phosphoribosylglycinamide <=> Tetrahydrofolate + 5'-Phosphoribosyl-N-formylglycinamide (R04325, EC 2.1.2.2). Catalysed by phosphoribosylglycinamide formyltransferase 1: HH195_04565.
* 10-Formyltetrahydrofolate <=> Tetrahydrofolate. 10-Formyltetrahydrofolate + 1-(5'-Phosphoribosyl)-5-amino-4-imidazolecarboxamide <=> Tetrahydrofolate + 1-(5'-Phosphoribosyl)-5-formamido-4-imidazolecarboxamide (R04560, EC 2.1.2.3). Catalysed by phosphoribosylaminoimidazolecarboxamide formyltransferase / IMP cyclohydrolase: purH (HH195_04570).
* Folate => Tetrahydrofolate. Tetrahydrofolate + 2 NAD+ <=> Folate + 2 NADH + 2 H+ (R00937, EC 1.5.1.3). Catalysed by dihydrofolate reductase: HH195_00380.
* Folate => Tetrahydrofolate. Tetrahydrofolate + 2 NADP+ <=> Folate + 2 NADPH + 2 H+ (R00940, EC 1.5.1.3). Catalysed by dihydrofolate reductase: HH195_00380.
* Folate <=> Dihydrofolate. Dihydrofolate + NAD+ <=> Folate + NADH + H+ (R02235, EC 1.5.1.3). Catalysed by dihydrofolate reductase: HH195_00380.
* Folate <=> Dihydrofolate. Dihydrofolate + NADP+ <=> Folate + NADPH + H+ (R02236, EC 1.5.1.3). Catalysed by dihydrofolate reductase: HH195_00380.

Modules complete in this genome
* C1-unit interconversion, prokaryotes (M00140)
